Pentose phosphate pathway - Pseudomonas mediterranea
KEGG pathway pmed00030
Organism: Pseudomonas mediterranea (Prokaryotes > Bacteria > other Gammaproteobacteria > Pseudomonas)
Projected from a reference pathway through KEGG orthologs, so not all of it need apply to this organism.
Class: Metabolism > Carbohydrate metabolism

The pentose phosphate pathway is a process of glucose turnover that produces NADPH as reducing equivalents and pentoses as essential parts of nucleotides. There are two different phases in the pathway. One is irreversible oxidative phase in which glucose-6P is converted to ribulose-5P by oxidative decarboxylation, and NADPH is generated. The other is reversible non-oxidative phase in which phosphorylated sugars are interconverted to generate xylulose-5P, ribulose-5P, and ribose-5P. Phosphoribosyl pyrophosphate (PRPP) formed from ribose-5P is an activated compound used in the biosynthesis of histidine and purine/pyrimidine nucleotides. This pathway map also shows the Entner-Doudoroff pathway where 6-P-gluconate is dehydrated and then cleaved into pyruvate and glyceraldehyde-3P.

## Pentose phosphate pathway, oxidative phase, glucose-6P => ribulose-5P (module M00006, complete in this genome)
1. beta-D-Glucose 6-phosphate => D-Glucono-1,5-lactone 6-phosphate. beta-D-Glucose 6-phosphate + NADP+ <=> D-Glucono-1,5-lactone 6-phosphate + NADPH + H+ (R02736, EC 1.1.1.363, 1.1.1.49). Catalysed by glucose-6-phosphate 1-dehydrogenase: zwf (E3Z27_06455), E3Z27_13405. Alternatively: beta-D-Glucose 6-phosphate + NAD+ <=> D-Glucono-1,5-lactone 6-phosphate + NADH + H+ (R10907, EC 1.1.1.363). Catalysed by glucose-6-phosphate 1-dehydrogenase: zwf, E3Z27_13405.
2. D-Glucono-1,5-lactone 6-phosphate => 6-Phospho-D-gluconate. D-Glucono-1,5-lactone 6-phosphate + H2O <=> 6-Phospho-D-gluconate (R02035, EC 3.1.1.31). Catalysed by 6-phosphogluconolactonase: pgl (E3Z27_06460); 6-phosphogluconolactonase: E3Z27_12795.
3. 6-Phospho-D-gluconate => D-Ribulose 5-phosphate. 6-Phospho-D-gluconate + NADP+ <=> D-Ribulose 5-phosphate + CO2 + NADPH + H+ (R01528, EC 1.1.1.44). Catalysed by 6-phosphogluconate dehydrogenase: gnd (E3Z27_13400). Alternatively: 6-Phospho-D-gluconate + NAD+ <=> D-Ribulose 5-phosphate + CO2 + NADH + H+ (R10221, EC 1.1.1.343). Catalysed by 6-phosphogluconate dehydrogenase: gnd.

## Entner-Doudoroff pathway, glucose-6P => glyceraldehyde-3P + pyruvate (module M00008, complete in this genome)
1. beta-D-Glucose 6-phosphate => D-Glucono-1,5-lactone 6-phosphate. Reaction R02736 (zwf, E3Z27_13405), as in step 1 of module M00006.
2. D-Glucono-1,5-lactone 6-phosphate => 6-Phospho-D-gluconate. Reaction R02035 (pgl, E3Z27_12795), as in step 2 of module M00006.
3. 6-Phospho-D-gluconate => 2-Dehydro-3-deoxy-6-phospho-D-gluconate. 6-Phospho-D-gluconate <=> 2-Dehydro-3-deoxy-6-phospho-D-gluconate + H2O (R02036, EC 4.2.1.12). Catalysed by phosphogluconate dehydratase: E3Z27_06395.
4. 2-Dehydro-3-deoxy-6-phospho-D-gluconate <=> D-Glyceraldehyde 3-phosphate + Pyruvate (R05605, EC 4.1.2.14). Catalysed by 2-dehydro-3-deoxyphosphogluconate aldolase / (4S)-4-hydroxy-2-oxoglutarate aldolase: eda (E3Z27_06465).

## Pentose phosphate pathway (Pentose phosphate cycle) (module M00004, partly present)
1. beta-D-Glucose 6-phosphate => D-Glucono-1,5-lactone 6-phosphate. Reaction R02736 (zwf, E3Z27_13405), as in step 1 of module M00006. Alternatively: Reaction R10907 (zwf, E3Z27_13405), as in step 1 of module M00006.
2. D-Glucono-1,5-lactone 6-phosphate => 6-Phospho-D-gluconate. Reaction R02035 (pgl, E3Z27_12795), as in step 2 of module M00006.
3. 6-Phospho-D-gluconate => D-Ribulose 5-phosphate. Reaction R01528 (gnd), as in step 3 of module M00006. Alternatively: Reaction R10221 (gnd), as in step 3 of module M00006.
4. D-Ribulose 5-phosphate <=> D-Xylulose 5-phosphate (R01529, EC 5.1.3.1). Catalysed by ribulose-phosphate 3-epimerase: E3Z27_25635.
5. From the product of step 3: D-Ribulose 5-phosphate <=> D-Ribose 5-phosphate. D-Ribose 5-phosphate <=> D-Ribulose 5-phosphate (R01056, EC 5.3.1.6). Catalysed by ribose 5-phosphate isomerase A: rpiA (E3Z27_01170).
6. D-Ribose 5-phosphate + D-Xylulose 5-phosphate <=> Sedoheptulose 7-phosphate + D-Glyceraldehyde 3-phosphate. Reaction R01641. No gene is listed for this step.
7. Sedoheptulose 7-phosphate + D-Glyceraldehyde 3-phosphate <=> D-Erythrose 4-phosphate + D-Fructose 6-phosphate (R08575, EC 2.2.1.2). Catalysed by transaldolase: tal (E3Z27_09455).
8. D-Erythrose 4-phosphate + D-Xylulose 5-phosphate <=> D-Fructose 6-phosphate + D-Glyceraldehyde 3-phosphate. Reaction R01067. No gene is listed for this step.
9. D-Fructose 6-phosphate <=> alpha-D-Glucose 6-phosphate. alpha-D-Glucose 6-phosphate <=> D-Fructose 6-phosphate (R13199, EC 5.3.1.9). Catalysed by glucose-6-phosphate isomerase: E3Z27_23990.
10. alpha-D-Glucose 6-phosphate <=> beta-D-Glucose 6-phosphate (R02739, EC 5.3.1.9). Catalysed by glucose-6-phosphate isomerase: E3Z27_23990.

## Further reactions
- D-Fructose 1,6-bisphosphate <=> D-Glyceraldehyde 3-phosphate. D-Fructose 1,6-bisphosphate <=> Glycerone phosphate + D-Glyceraldehyde 3-phosphate (R01068, EC 4.1.2.13). Catalysed by fructose-bisphosphate aldolase, class II: fba (E3Z27_26310).
- D-Ribose 5-phosphate <=> 5-Phospho-alpha-D-ribose 1-diphosphate. ATP + D-Ribose 5-phosphate <=> AMP + 5-Phospho-alpha-D-ribose 1-diphosphate (R01049, EC 2.7.6.1). Catalysed by ribose-phosphate pyrophosphokinase: prs (E3Z27_23670).
- 2-Dehydro-3-deoxy-D-gluconate => 2-Dehydro-3-deoxy-6-phospho-D-gluconate. ATP + 2-Dehydro-3-deoxy-D-gluconate <=> ADP + 2-Dehydro-3-deoxy-6-phospho-D-gluconate (R01541, EC 2.7.1.45). Catalysed by 2-dehydro-3-deoxygluconokinase: E3Z27_10650.
- 6-Phospho-D-gluconate => 6-Phospho-2-dehydro-D-gluconate. 6-Phospho-D-gluconate + NAD+ <=> 6-Phospho-2-dehydro-D-gluconate + NADH + H+ (R02032, EC 1.1.1.43). Catalysed by phosphogluconate 2-dehydrogenase: E3Z27_12850.
- 6-Phospho-D-gluconate => 6-Phospho-2-dehydro-D-gluconate. 6-Phospho-D-gluconate + NADP+ <=> 6-Phospho-2-dehydro-D-gluconate + NADPH + H+ (R02034, EC 1.1.1.43). Catalysed by phosphogluconate 2-dehydrogenase: E3Z27_12850.
- D-Glyceraldehyde 3-phosphate => 3-Phospho-D-glycerate. D-Glyceraldehyde 3-phosphate + NADP+ + H2O <=> 3-Phospho-D-glycerate + NADPH + H+ (R01058, EC 1.2.1.9). Catalysed by glyceraldehyde-3-phosphate dehydrogenase (NADP+): E3Z27_13220.
- D-Fructose 1,6-bisphosphate => D-Fructose 6-phosphate. D-Fructose 1,6-bisphosphate + H2O <=> D-Fructose 6-phosphate + Orthophosphate (R00762, EC 3.1.3.11). Catalysed by fructose-1,6-bisphosphatase I: E3Z27_01770.
- alpha-D-Glucose 6-phosphate <=> beta-D-Fructose 6-phosphate (R02740, EC 5.3.1.9). Catalysed by glucose-6-phosphate isomerase: E3Z27_23990.
- D-Gluconic acid => 6-Phospho-D-gluconate. ATP + D-Gluconic acid <=> ADP + 6-Phospho-D-gluconate (R01737, EC 2.7.1.12). Catalysed by gluconokinase: E3Z27_06550.
- D-Gluconic acid <=> 2-Keto-D-gluconic acid. D-Gluconic acid + NADP+ <=> 2-Keto-D-gluconic acid + NADPH + H+ (R01739, EC 1.1.1.215). Catalysed by glyoxylate/hydroxypyruvate/2-ketogluconate reductase: E3Z27_04545.
- 2-Keto-D-gluconic acid => 6-Phospho-2-dehydro-D-gluconate. ATP + 2-Keto-D-gluconic acid <=> ADP + 6-Phospho-2-dehydro-D-gluconate (R02658, EC 2.7.1.13). Catalysed by dehydrogluconokinase: E3Z27_12860.
- D-Glycerate => 2-Phospho-D-glycerate. D-Glycerate + ATP <=> 2-Phospho-D-glycerate + ADP (R08572, EC 2.7.1.165). Catalysed by glycerate 2-kinase: E3Z27_20215.
- D-Glucose => D-Glucono-1,5-lactone. D-Glucose + Quinone <=> D-Glucono-1,5-lactone + Hydroquinone (R00305, EC 1.1.5.9). Catalysed by glucose dehydrogenase: E3Z27_00850.
- D-Glucono-1,5-lactone => D-Gluconic acid. D-Glucono-1,5-lactone + H2O <=> D-Gluconic acid (R01519, EC 3.1.1.17). Catalysed by gluconolactonase: E3Z27_14235, E3Z27_17560.
- D-Ribose <=> D-Ribose 5-phosphate. ATP + D-Ribose <=> ADP + D-Ribose 5-phosphate (R01051, EC 2.7.1.15). Catalysed by ribokinase: rbsK (E3Z27_18075).
- alpha-D-Ribose 1-phosphate <=> D-Ribose 5-phosphate (R01057, EC 5.4.2.2). Catalysed by phosphoglucomutase: E3Z27_13795; phosphomannomutase / phosphoglucomutase: E3Z27_27505.
- beta-D-Glucose <=> D-Glucono-1,5-lactone. beta-D-Glucose + NAD+ <=> D-Glucono-1,5-lactone + NADH + H+ (R01520, EC 1.1.1.47). Catalysed by glucose 1-dehydrogenase: E3Z27_19135.
- beta-D-Glucose <=> D-Glucono-1,5-lactone. beta-D-Glucose + NADP+ <=> D-Glucono-1,5-lactone + NADPH + H+ (R01521, EC 1.1.1.47). Catalysed by glucose 1-dehydrogenase: E3Z27_19135.
- 2-Amino-2-deoxy-D-gluconate => 2-Dehydro-3-deoxy-D-gluconate. 2-Amino-2-deoxy-D-gluconate <=> 2-Dehydro-3-deoxy-D-gluconate + Ammonia (R01544, EC 4.3.1.9). Catalysed by glucosaminate ammonia-lyase: trxB (E3Z27_04380).
- Deoxyribose <=> 2-Deoxy-D-ribose 5-phosphate. 2-Deoxy-D-ribose 5-phosphate + ADP <=> Deoxyribose + ATP (R02750, EC 2.7.1.15). Catalysed by ribokinase: rbsK.
- D-Glucose => D-Glucono-1,5-lactone. D-Glucose + Ubiquinone <=> D-Glucono-1,5-lactone + Ubiquinol (R06620, EC 1.1.5.2). Catalysed by quinoprotein glucose dehydrogenase: E3Z27_22815.

## Compounds on the reference map, across all species
Pyruvate; D-Glucose; D-Fructose 6-phosphate; D-Ribose 5-phosphate; D-Glyceraldehyde 3-phosphate; 5-Phospho-alpha-D-ribose 1-diphosphate; D-Ribose; 3-Phospho-D-glycerate; D-Glucono-1,5-lactone; D-Ribulose 5-phosphate; 2-Dehydro-3-deoxy-D-gluconate; beta-D-Glucose; D-Xylulose 5-phosphate; D-Gluconic acid; D-Glycerate; D-Erythrose 4-phosphate; 6-Phospho-D-gluconate; D-Fructose 1,6-bisphosphate; D-Glyceraldehyde; alpha-D-Ribose 1-phosphate; 2-Phospho-D-glycerate; alpha-D-Glucose 6-phosphate; 2-Deoxy-D-ribose 1-phosphate; 2-Deoxy-D-ribose 5-phosphate; D-Ribose 1,5-bisphosphate; beta-D-Glucose 6-phosphate; D-Ribulose 1,5-bisphosphate; 6-Phospho-2-dehydro-D-gluconate; D-Glucono-1,5-lactone 6-phosphate; Deoxyribose; Sedoheptulose; 2-Amino-2-deoxy-D-gluconate; 2-Dehydro-3-deoxy-6-phospho-D-gluconate; Sedoheptulose 7-phosphate; D-arabino-Hex-3-ulose 6-phosphate; 2-Keto-D-gluconic acid; D-Glucosaminate-6-phosphate

## Modules complete in this genome
- PRPP biosynthesis, ribose-5P => PRPP (M00005)
- Pentose phosphate pathway, oxidative phase, glucose-6P => ribulose-5P (M00006)
- Entner-Doudoroff pathway, glucose-6P => glyceraldehyde-3P + pyruvate (M00008)

## Related pathways
- Glycolysis / Gluconeogenesis; Pentose and glucuronate interconversions; Galactose metabolism; Purine metabolism; Pyrimidine metabolism; Histidine metabolism; Glyoxylate and dicarboxylate metabolism; Vitamin B6 metabolism
